Pathway: Biosynthesis of various plant secondary metabolites - Mycobacterium intracellulare MOTT-02
KEGG pathway mit00999
Organism: Mycobacterium intracellulare MOTT-02 (Prokaryotes > Bacteria > Actinomycetota > Mycobacterium)
The steps and any description are KEGG's general ones. This genome's genes are matched to them by orthology.
Class: Metabolism > Biosynthesis of other secondary metabolites

## Reactions
* L-Methionine => S-Adenosyl-L-methionine. Orthophosphate + Diphosphate + S-Adenosyl-L-methionine <=> ATP + L-Methionine + H2O (R00177, EC 2.5.1.6). Catalysed by S-adenosylmethionine synthetase: OCO_32300.
* cis-beta-D-Glucosyl-2-hydroxycinnamate => cis-2-Hydroxycinnamate. cis-beta-D-Glucosyl-2-hydroxycinnamate + H2O <=> cis-2-Hydroxycinnamate + D-Glucose (R04998, EC 3.2.1.21). Catalysed by beta-glucosidase: OCO_49130.
